Organism: Glycine soja
Source: PlantRegMap
Method: promoter motif matches that lie in conserved elements or pass the FunTFBS conservation filter

Targets with a functional binding site (FunTFBS) (5):
glysoja_007814, glysoja_012651, glysoja_034447, glysoja_037230, glysoja_042497

Targets with a motif in a conserved element (27):
glysoja_031376, glysoja_041890, glysoja_041895, glysoja_036147, glysoja_026031, glysoja_028880, glysoja_019303, glysoja_002324, glysoja_048195, glysoja_000837, glysoja_013109, glysoja_047628, glysoja_040102, glysoja_031316, glysoja_001814, glysoja_038935, glysoja_046094, glysoja_031437, glysoja_045688, glysoja_008104, glysoja_038068, glysoja_017679, glysoja_003984, glysoja_002814, glysoja_048011,
glysoja_014792, glysoja_020122

Regulon: glysoja_025271 targets
